Bacteriochlorophyll biosynthesis in Roseinatronobacter bogoriensis subsp. barguzinensis

Class: Porphyrin-containing compound metabolism. Proteins placed by automatic annotation (unreviewed entries).

Member: magnesium chelatase (EC 6.6.1.1). Genes: bchI (BG454_02995, A0A2K8K649)
  protoporphyrin IX + Mg(2+) + ATP + H2O = Mg-protoporphyrin IX + ADP + phosphate + 3 H(+) [RHEA:13961]
Member: chlorophyllide a reductase (EC 1.3.7.15). Genes: bchZ (BG454_03045, A0A2K8KB56)
  3-deacetyl-3-vinylbacteriochlorophyllide a + 2 oxidized [2Fe-2S]-[ferredoxin] + ADP + phosphate = chlorophyllide a + 2 reduced [2Fe-2S]-[ferredoxin] + ATP + H2O + H(+) [RHEA:37051]
  3-deacetyl-3-(1-hydroxyethyl)bacteriochlorophyllide a + 2 oxidized [2Fe-2S]-[ferredoxin] + ADP + phosphate = 3-devinyl-3-(1-hydroxyethyl)chlorophyllide a + 2 reduced [2Fe-2S]-[ferredoxin] + ATP + H2O + H(+) [RHEA:48948]
  bacteriochlorophyllide a + 2 oxidized [2Fe-2S]-[ferredoxin] + ADP + phosphate = 3-acetyl-3-devinylchlorophyllide a + 2 reduced [2Fe-2S]-[ferredoxin] + ATP + H2O + H(+) [RHEA:48944]
Other members. Genes: bchY (BG454_03040, A0A2K8K664)
